# Nucleocytoplasmic transport - Histoplasma mississippiense
KEGG pathway aje03013
Organism: Histoplasma mississippiense (Eukaryotes > Fungi > Ascomycetes > Eurotiomycetes)
Projected from a reference pathway through KEGG orthologs, so not all of it need apply to this organism.
Class: Genetic Information Processing > Translation

The exchange of molecules between the nucleus and cytoplasm is mediated through nuclear pore complexes (NPCs) embedded in the nuclear envelope. The NPC is composed of highly conserved, distinct structural modules: the inner pore ring, the cytoplasmic and nuclear rings as well as the cytoplasmic filaments and the nuclear basket. Nuclear transport receptors (e.g. importins and exportins) mediate translocation of cargos through the NPC. Cargo proteins harbouring a nuclear export signal (NES) bind to exportins and Ran-GTP to form an export complex in the nucleoplasm. Nuclear export of bulk mRNA is provided by the non-karyopherin transport proteins TAP-p15 in a Ran-GTP-independent manner. Several EJC factors are known to function in mRNA export.

Genes
HCAG_01823: hypothetical protein [K18723]
HCAG_07208: similar to RNA helicase [K18655; EC 5.6.2.7]
HCAG_01986: Poly(A)+ RNA export protein [K14298]
HCAG_01604: hypothetical protein [K14297]
HCAG_01906: hypothetical protein [K14319]
HCAG_05621: ubiquitin-conjugating enzyme E2-18 kDa [K10577]
HCAG_08938: protein transport protein SEC13 [K14004]
HCAG_02024: hypothetical protein [K14300]
HCAG_07102: hypothetical protein [K14299]
HCAG_08819: hypothetical protein [K25129]
HCAG_04525: hypothetical protein [K14306]
HCAG_04952: hypothetical protein [K14307]
HCAG_03435: hypothetical protein [K14308]
HCAG_02556: similar to cullin [K14310]
HCAG_00747: hypothetical protein [K14311]
HCAG_07137: hypothetical protein [K14312]
HCAG_07669: hypothetical protein [K14309]
HCAG_05599: hypothetical protein [K14315]
HCAG_03538: hypothetical protein [K18725]
HCAG_03835: hypothetical protein [K20724]
HCAG_05208: hypothetical protein [K09291]
HCAG_06455: importin alpha subunit [K15042]
HCAG_02274: hypothetical protein [K14293]
HCAG_02231: hypothetical protein [K18752]
HCAG_07141: hypothetical protein [K15436]
HCAG_05790: hypothetical protein [K20221]
HCAG_05530: hypothetical protein [K20222]
HCAG_08171: hypothetical protein [K20223]
HCAG_04583: hypothetical protein [K25201]
HCAG_05152: similar to chromosome segregation protein [K18423]
HCAG_04676: hypothetical protein [K14288]
HCAG_04341: hypothetical protein [K14289]
HCAG_05187: GTP-binding nuclear protein GSP1/Ran [K07936]
HCAG_08798: translation elongation factor 1-alpha [K03231]
HCAG_06885: hypothetical protein [K12882]
HCAG_07341: nuclear cap binding protein subunit 2 [K12883]
HCAG_06514: 60S ribosomal export protein NMD3 [K07562]
HCAG_04531: hypothetical protein [K12876]
HCAG_01815: mago nashi protein [K12877]
HCAG_00406: eukaryotic initiation factor 4A-12 [K13025; EC 5.6.2.7]
HCAG_02131: hypothetical protein [K14324]
HCAG_00740: hypothetical protein [K12881]
HCAG_08342: hypothetical protein [K12881]
HCAG_08343: hypothetical protein [K12881]
HCAG_00751: ATP-dependent helicase NAM7 [K14326; EC 5.6.2.5, 5.6.2.3]
HCAG_03838: hypothetical protein [K14327]
HCAG_09005: hypothetical protein [K14328]
HCAG_04245: hypothetical protein [K14285]
HCAG_05061: ATP-dependent RNA helicase SUB2 [K12812; EC 5.6.2.7]
HCAG_04267: hypothetical protein [K13171]
HCAG_05922: hypothetical protein [K14294]
HCAG_07756: hypothetical protein [K12878]
HCAG_02920: hypothetical protein [K12879]
HCAG_02921: hypothetical protein [K12879]
HCAG_07815: hypothetical protein [K13174]
HCAG_01475: hypothetical protein [K12880]
